Cell cycle organisation > DNA replication > elongation > DNA polymerase epsilon complex > catalytic component POL2/POLE1
Cenchrus purpureus, MapMan bin assignment (PLAZA 5.0)

Identifier: 13.2.3.3.1
Parent bin: Cell cycle organisation > DNA replication > elongation > DNA polymerase epsilon complex

Genes assigned to this bin (3):
- GWHGAORA059227
- GWHGAORA023796
- GWHGAORA024839
